Carm1
Organism: Mus musculus (translated from human by orthology)
Identifier: Q9WVG6
Protein name: Histone-arginine methyltransferase CARM1

Regulation collected from pathway and interaction resources:
- Ncoa1 (Nuclear receptor coactivator 1) activates Carm1 [HINT, HPRD, KEGG; PMID 16923966, 18511550, 10381882]
- Csnk1a1 inhibits Carm1 [SPIKE; PMID 19118383]
- Mapk12 (Mitogen-activated protein kinase 12) inhibits Carm1 [SIGNOR; PMID 29681515]
- Prkaca (cAMP-dependent protein kinase catalytic subunit alpha) activates Carm1 [KEGG, PhosphoSite; PMID 20360387]
- Signalling regulators without a cited paper, each activates Carm1: Mapk14, Mapk8, Rps6kb1, Src [KEGG]
- Tp53 (Cellular tumor antigen p53) induces transcription of Carm1 [ARACNe-GTEx, ExTRI, TRRUST, DoRothEA confidence D; PMID 15186775, 20462455, 21191649]
- Rela (Transcription factor p65) induces transcription of Carm1 [ExTRI, TRRUST, DoRothEA confidence D; PMID 16497732, 20462455]
- Nfkb1 (Nuclear factor NF-kappa-B p105 subunit) induces transcription of Carm1 [ARACNe-GTEx, TRRUST, DoRothEA confidence D; PMID 20462455]
- Phosphorylation at Thr132 by Gsk3b [PhosphoSite]
- Phosphorylation at Ser448 by Prkaca [PhosphoSite]
- Binding partners, no direction known: Esr1 [KEGG, Wang]; Grip1 [BioGRID, HINT, Lit-BM-17, Wang; PMID 11983685, 17882261, 11997499]; Ncoa2 [HINT, HPRD, Wang; PMID 16923966, 18511550, 10381882]; Ncoa3 [Cui2007, HINT, IntAct, SPIKE, Wang; PMID 16923966, 16938873, 17043108, 18511550, 26267537, 15383283]; Rara [Cui2007, Wang]; Rela [BioGRID, HINT, HPRD; PMID 16497732, 15616592, 21483817]; Rxra [Cui2007, Wang]; Srcap [HPRD, Lit-BM-17, SPIKE; PMID 14500758]